Guanine degradation in Halomonas nitroreducens

Class: Purine metabolism. Proteins placed by automatic annotation (unreviewed entries).

Sub-pathway: xanthine from guanine
Step 1 of 1: guanine deaminase (EC 3.5.4.3). Genes: guaD (EKG36_02430, A0A3S0JZN9)
  guanine + H2O + H(+) = xanthine + NH4(+) [RHEA:14665]
